Cellular respiration > glycolysis > cytosolic glycolysis > phosphofructokinase activities
Allium sativum, MapMan bin assignment (PLAZA 5.0)

Identifier: 2.1.1.1
Parent bin: Cellular respiration > glycolysis > cytosolic glycolysis
Child terms with annotated genes: Cellular respiration > glycolysis > cytosolic glycolysis > phosphofructokinase activities > ATP-dependent phosphofructokinase (4); Cellular respiration > glycolysis > cytosolic glycolysis > phosphofructokinase activities > pyrophosphate-dependent phosphofructokinase (9)

Cellular respiration > glycolysis > cytosolic glycolysis > phosphofructokinase activities > ATP-dependent phosphofructokinase (4):
- Asa0G04166
- Asa1G02111
- Asa2G04257
- Asa6G01816

Cellular respiration > glycolysis > cytosolic glycolysis > phosphofructokinase activities > pyrophosphate-dependent phosphofructokinase (9):
Asa0G01688 Asa0G03886 Asa8G05917 Asa6G01339 Asa6G00950 Asa7G05964 Asa3G02462 Asa6G05028 Asa3G04002
